A KEGG organism pathway
Organism: Pseudomonas fortuita (Prokaryotes > Bacteria > other Gammaproteobacteria > Pseudomonas)
Derived from the reference map by orthology, which does not show that the pathway is active here.

Genes
- OZ911_11635: Ku protein [K10979]
- OZ911_11965: Ku protein [K10979]
- ligD (OZ911_11990): (GenBank) DNA ligase D [K01971; EC 6.5.1.1]
- ligD (OZ911_14635): (GenBank) DNA ligase D [K01971; EC 6.5.1.1]

The pathway described above: Non-homologous end-joining - Pseudomonas fortuita
KEGG pathway pfou03450
Class: Genetic Information Processing > Replication and repair
